Lipopolysaccharide Biosynthesis / Recycling in Loktanella pyoseonensis DSM 21424
Subsystem of EMBL GEMs Loktanella pyoseonensis DSM 21424, a genome-scale metabolic model of Loktanella pyoseonensis DSM 21424. It holds 15 reactions and 11 genes.
The model file names no subsystems; reactions are grouped by the subsystem or pathway that their identifiers have in BiGG, VMH, KEGG or MetaCyc, so a group may be only a fragment of its pathway.

reaction | equation | compartment | EC | gene rule | PMID
3-deoxy -D-manno-octulosonic -acid 8-phosphate synthase | D-Arabinose 5-phosphate + H2O + Phosphoenolpyruvate → 3-Deoxy-D-manno-octulosonate 8-phosphate + Phosphate | cytosol | 2.5.1.55 | WP_090112794.1 | -
3-deoxy-manno-octulosonate-8-phosphatase | H2O + 3-Deoxy-D-manno-octulosonate 8-phosphate → 3-Deoxy-D-manno-2-octulosonate + Phosphate | cytosol | 3.1.3.45 | - | -
3-deoxy-manno-octulosonate cytidylyltransferase | CTP + 3-Deoxy-D-manno-2-octulosonate → CMP-3-deoxy-D-manno-octulosonate + Diphosphate | cytosol | 2.7.7.38 | WP_090112041.1 | -
3-deoxy-D-manno-octulosonic acid transferase | CMP-3-deoxy-D-manno-octulosonate + 2,3,2'3'-Tetrakis(beta-hydroxymyristoyl)-D-glucosaminyl-1,6-beta-D-glucosamine 1,4'-bisphosphate → CMP + H+ + KDO-lipid IV(A) | cytosol | 2.4.99.12 | WP_090109042.1 | -
3-deoxy-D-manno-octulosonic acid transferase | CMP-3-deoxy-D-manno-octulosonate + KDO-lipid IV(A) → CMP + H+ + KDO(2)-lipid IV(A) | cytosol | 2.4.99.13 | WP_090109042.1 | -
Endotoxin Synthesis (lauroyl transferase) | Dodecanoyl-ACP (n-C12:0ACP) + KDO(2)-lipid IV(A) → Acyl carrier protein + KDO(2)-lipid IV(A) with laurate | cytosol | 2.3.1.241 | WP_090110190.1 | -
UDP-N-acetylglucosamine acyltransferase | (R)-3-Hydroxytetradecanoyl-[acyl-carrier protein] + UDP-N-acetyl-D-glucosamine ⇌ Acyl carrier protein + UDP-3-O-(3-hydroxytetradecanoyl)-N-acetylglucosamine | cytosol | 2.3.1.129 | WP_090109534.1 or (WP_017929475.1 and WP_090109534.1) | -
UDP-3-O-acetylglucosamine deacetylase | H2O + UDP-3-O-(3-hydroxytetradecanoyl)-N-acetylglucosamine → Acetate + UDP-3-O-(3-hydroxytetradecanoyl)-D-glucosamine | cytosol | 3.5.1.108 | WP_090111422.1 | -
UDP-3-O-(3-hydroxymyristoyl)glucosamine acyltransferase | (R)-3-Hydroxytetradecanoyl-[acyl-carrier protein] + UDP-3-O-(3-hydroxytetradecanoyl)-D-glucosamine → Acyl carrier protein + H+ + UDP-2,3-bis(3-hydroxytetradecanoyl)glucosamine | cytosol | 2.3.1.191 | WP_090109317.1 | -
Lipid A disaccaride synthase | 2,3-Bis(3-hydroxytetradecanoyl)-beta-D-glucosaminyl 1-phosphate + UDP-2,3-bis(3-hydroxytetradecanoyl)glucosamine → H+ + Lipid A Disaccharide + UDP | cytosol | 2.4.1.182 | WP_090109538.1 | -
Tetraacyldisaccharide 4'kinase | ATP + Lipid A Disaccharide → ADP + H+ + 2,3,2'3'-Tetrakis(beta-hydroxymyristoyl)-D-glucosaminyl-1,6-beta-D-glucosamine 1,4'-bisphosphate | cytosol | 2.7.1.130 | WP_090112184.1 | -
UDP-sugar hydrolase | H2O + UDP-2,3-bis(3-hydroxytetradecanoyl)glucosamine → 2 H+ + 2,3-Bis(3-hydroxytetradecanoyl)-beta-D-glucosaminyl 1-phosphate + UMP | cytosol | 3.6.1.54 | - | -
Endotoxin Synthesis (myristoyl transferase) | KDO(2)-lipid IV(A) with laurate + Myristoyl-ACP (n-C14:0ACP) → Acyl carrier protein + KDO(2)-lipid (A) | cytosol | 2.3.1.243 | - | -
Lipid A transport via ABC system (periplasm) | ATP [cytosol] + H2O [cytosol] + KDO(2)-lipid (A) [cytosol] → ADP [cytosol] + H+ [cytosol] + Phosphate [cytosol] + KDO(2)-lipid (A) [periplasm] | several | - | WP_090114008.1 | -
Lipid A transport via vector (periplasm to extracellular) | KDO(2)-lipid (A) [periplasm] → KDO(2)-lipid (A) [extracellular space] | several | - | - | -

Genes: WP_090110190.1, WP_090112041.1, WP_090112794.1, WP_090114008.1, WP_090109538.1, WP_090109042.1, WP_090112184.1, WP_090109317.1, WP_090109534.1, WP_017929475.1, WP_090111422.1